Organism: Candidatus Palibaumannia cicadellinicola. Proteins placed by automatic annotation (unreviewed entries).

Other members. Genes: lpsA (AB162_504, A0A0K2BL27)

Pathway: lipoprotein biosynthesis (signal peptide cleavage) (protein modification) in Candidatus Palibaumannia cicadellinicola.
